AGORA2 Staphylococcus simulans ACS 120 V Sch1: Propanoate metabolism
Organism: Staphylococcus simulans ACS 120 V Sch1
10 reactions and 10 genes.

reaction | equation | compartment | EC | gene rule | PMID
2-Hydroxybutyrate:NAD+ Oxidoreductase | 2-Hydroxybutyrate + Nicotinamide adenine dinucleotide <-> 2-Oxobutanoate + proton + Nicotinamide adenine dinucleotide - reduced | cytosol | 1.1.1.27 | g.28050.CDS.2313 or g.28050.CDS.954 | -
2-Oxobutanoate formate lyase | 2-Oxobutanoate + Coenzyme A -> Formate + Propanoyl-CoA | cytosol | 2.3.1.54 | g.28050.CDS.677 | -
Phosphate acetyltransferase | hydrogenphosphate + Propanoyl-CoA -> Coenzyme A + Propanoyl phosphate | cytosol | 2.3.1.8 | g.28050.CDS.1792 | -
Propionate kinase | ADP + Propanoyl phosphate <-> ATP + Propionate | cytosol | 2.7.2.1 | g.28050.CDS.1500 | -
Acetate Coenzyme A Ligase (ADP-Forming) | ATP + Coenzyme A + Propionate -> ADP + hydrogenphosphate + Propanoyl-CoA | cytosol | 6.2.1.13 | unknown gene and g.28050.CDS.1373 | -
S 2 Methyl 3 oxopropanoyl CoA pyruvate carboxyltransferase | (S)-methylmalonyl-CoA(5-) + Pyruvate <-> Oxaloacetate + Propanoyl-CoA | cytosol | - | g.28050.CDS.1766 | -
Malonyl CoA pyruvate carboxytransferase | Malonyl-CoA + Pyruvate <-> Acetyl-CoA + Oxaloacetate | cytosol | - | g.28050.CDS.1766 | -
Acetoacetyl Coenzyme A:Acetate Coa-Transferase | Acetoacetate + ATP + Coenzyme A -> Acetoacetyl-CoA + AMP + Diphosphate | cytosol | 6.2.1.16 | unknown gene and g.28050.CDS.511 | -
(S)-Methylmalonyl-CoA hydrolase | Water + (S)-methylmalonyl-CoA(5-) <-> Methylmalonate + Coenzyme A + proton | cytosol | - | g.28050.CDS.2019 | -
3-Oxopropanoate:NADP+ oxidoreductase (decarboxylating, CoA-acetylating) | Coenzyme A + 3-oxopropanoate + Nicotinamide adenine dinucleotide phosphate <-> proton + Malonyl-CoA + Nicotinamide adenine dinucleotide phosphate - reduced | cytosol | - | g.28050.CDS.1252 | -

Genes: g.28050.CDS.2313, g.28050.CDS.954, g.28050.CDS.511, g.28050.CDS.1373, g.28050.CDS.1766, g.28050.CDS.2019, g.28050.CDS.1252, g.28050.CDS.677, g.28050.CDS.1500, g.28050.CDS.1792